Glycerophospholipid metabolism in Robinsoniella peoriensis WT (part 2 of 2)
Subsystem of AGORA2 Robinsoniella peoriensis WT, a genome-scale metabolic model of Robinsoniella peoriensis WT, version 2.01. It holds 161 reactions and 28 genes.

86. anteisoheptadecanoyl-phosphatidate cytidylyltransferase (DASYNAI17), EC 2.7.7.41
   CTP + H+ + 1,2-dianteisoheptadecanoyl-sn-glycerol 3-phosphate (14-methyl-hexadecanoyl, anteiso-C17) => CDP-1,2-dianteisoheptadecanoylglycerol (14-methyl-hexadecanoyl, anteiso-C17) + Diphosphate  (cytosol)
   Genes: QR40_RS01250
   MetaNetX MNXR80502

87. anteisoheptadecanoyl-CDPdiacylglycerolsn-glycerol-3-phosphate 3-phosphatidyltransferase (PGSAAI17), EC 2.7.8.5
   CDP-1,2-dianteisoheptadecanoylglycerol (14-methyl-hexadecanoyl, anteiso-C17) + Glycerol 3-phosphate => CMP + H+ + Phosphatidylglycerophosphate (14-methyl-hexadecanoyl, anteiso-C17)  (cytosol)
   Genes: QR40_RS02900 or QR40_RS05495 or QR40_RS22350
   MetaNetX MNXR28717

88. anteisoheptadecanoyl-Phosphatidylglycerophosphate phosphohydrolase (PGPPAI17), EC 3.1.3.27
   H2O + Phosphatidylglycerophosphate (14-methyl-hexadecanoyl, anteiso-C17) => Phosphatidylglycerol (14-methyl-hexadecanoyl, anteiso-C17) + phosphate  (cytosol)
   MetaNetX MNXR28723

89. anteisoheptadecanoyl-CDPdiacylglycerol-serine O-phosphatidyltransferase (PSSAAI17), EC 2.7.8.8
   CDP-1,2-dianteisoheptadecanoylglycerol (14-methyl-hexadecanoyl, anteiso-C17) + L-serine => CMP + H+ + Phosphatidylserine (14-methyl-hexadecanoyl, anteiso-C17)  (cytosol)
   Genes: QR40_RS16305
   MetaNetX MNXR28684

90. anteisoheptadecanoyl-phosphatidylserine decarboxylase (PSDAI17), EC 4.1.1.65
   H+ + Phosphatidylserine (14-methyl-hexadecanoyl, anteiso-C17) => CO2 + Phosphatidylethanolamine (14-methyl-hexadecanoyl, anteiso-C17)  (cytosol)
   Genes: QR40_RS16310
   MetaNetX MNXR28690

91. anteisoheptadecanoyl-phosphatidic acid phosphatase (PAAI17P), EC 3.1.3.4
   H2O + 1,2-dianteisoheptadecanoyl-sn-glycerol 3-phosphate (14-methyl-hexadecanoyl, anteiso-C17) => 1,2-Dianteisoheptadecanoyl-sn-glycerol + phosphate  (cytosol)
   MetaNetX MNXR28696

92. anteisoheptadecanoyl-UDP-glucosyltransferase (monoglucosyl) (AIHDUDPMG)
   1,2-Dianteisoheptadecanoyl-sn-glycerol + UDPglucose <=> H+ + Monoglucosyl-1,2 dianteisoheptadecanoylglycerol + UDP  (cytosol)
   MetaNetX MNXR80529

93. anteisoheptadecanoyl-UDP-glucosyltransferase (diglucosyl) (AIHDUPDG)
   Monoglucosyl-1,2 dianteisoheptadecanoylglycerol + UDPglucose <=> Diglucosyl-1,2 dianteisoheptadecanoylglycerol + H+ + UDP  (cytosol)
   MetaNetX MNXR80520

94. isotetradecanoyl-glycerol-3-phosphate O-acyltransferase (G3PATI14), EC 2.3.1.15
   Glycerol 3-phosphate + H+ + fa1coa,Iso-C14:0 CoA Isotetradecanoyl-CoA => 1-isotetradecanoyl-sn-glycerol 3-phosphate (12-methyl-tridecanoyl, iso-C14) + CoA  (cytosol)
   Genes: QR40_RS16400 and QR40_RS16265
   MetaNetX MNXR28664

95. isotetradecanoyl-1-acylglycerol-3-phosphate O-acyltransferase (ACOAAGPATI14), EC 2.3.1.51
   1-isotetradecanoyl-sn-glycerol 3-phosphate (12-methyl-tridecanoyl, iso-C14) + fa1coa,Iso-C14:0 CoA Isotetradecanoyl-CoA => CoA + H+ + 1,2-diisotetradecanoyl-sn-glycerol 3-phosphate (12-methyl-tridecanoyl, iso-C14)  (cytosol)
   Genes: QR40_RS07265 or QR40_RS27685
   MetaNetX MNXR28673

96. isotetradecanoyl-phosphatidate cytidylyltransferase (DASYNI14), EC 2.7.7.41
   CTP + H+ + 1,2-diisotetradecanoyl-sn-glycerol 3-phosphate (12-methyl-tridecanoyl, iso-C14) => CDP-1,2-diisotetradecanoylglycerol (12-methyl-tridecanoyl, iso-C14) + Diphosphate  (cytosol)
   Genes: QR40_RS01250
   MetaNetX MNXR80503

97. isotetradecanoyl-CDPdiacylglycerolsn-glycerol-3-phosphate 3-phosphatidyltransferase (PGSAI14), EC 2.7.8.5
   CDP-1,2-diisotetradecanoylglycerol (12-methyl-tridecanoyl, iso-C14) + Glycerol 3-phosphate => CMP + H+ + Phosphatidylglycerophosphate (12-methyltridecanoyl, iso-C14)  (cytosol)
   Genes: QR40_RS05495 or QR40_RS02900 or QR40_RS22350
   MetaNetX MNXR28718

98. isotetradecanoyl-CDPdiacylglycerol-serine O-phosphatidyltransferase (PSSAI14), EC 2.7.8.8
   CDP-1,2-diisotetradecanoylglycerol (12-methyl-tridecanoyl, iso-C14) + L-serine => CMP + H+ + Phosphatidylserine (12-methyl-tridecanoyl, iso-C14)  (cytosol)
   Genes: QR40_RS16305
   MetaNetX MNXR28685

99. isotetradecanoyl-phosphatidylserine decarboxylase (PSDI14), EC 4.1.1.65
   H+ + Phosphatidylserine (12-methyl-tridecanoyl, iso-C14) => CO2 + Phosphatidylethanolamine (12-methyl-tridecanoyl, iso-C14)  (cytosol)
   Genes: QR40_RS16310
   MetaNetX MNXR28691

100. isopentadecanoyl-glycerol-3-phosphate O-acyltransferase (G3PATI15), EC 2.3.1.15
   Glycerol 3-phosphate + H+ + fa3coa,Iso-C15:0 CoA Isopentadecanoyl-CoA => 1-isopentadecanoyl-sn-glycerol 3-phosphate (13-methyl-tetradecanoyl, iso-C15) + CoA  (cytosol)
   Genes: QR40_RS16400 and QR40_RS16265
   MetaNetX MNXR28665

101. isopentadecanoyl-1-acylglycerol-3-phosphate O-acyltransferase (ACOAAGPATI15), EC 2.3.1.51
   1-isopentadecanoyl-sn-glycerol 3-phosphate (13-methyl-tetradecanoyl, iso-C15) + fa3coa,Iso-C15:0 CoA Isopentadecanoyl-CoA => CoA + H+ + 1,2-diisopentadecanoyl-sn-glycerol 3-phosphate (13-methyl-tetradecanoyl, iso-C15)  (cytosol)
   Genes: QR40_RS27685 or QR40_RS07265
   MetaNetX MNXR28674

102. isopentadecanoyl-phosphatidate cytidylyltransferase (DASYNI15), EC 2.7.7.41
   CTP + H+ + 1,2-diisopentadecanoyl-sn-glycerol 3-phosphate (13-methyl-tetradecanoyl, iso-C15) => CDP-1,2-diisopentadecanoylglycerol (13-methyl-tetradecanoyl, iso-C15) + Diphosphate  (cytosol)
   Genes: QR40_RS01250
   MetaNetX MNXR80504

103. isopentadecanoyl-CDPdiacylglycerolsn-glycerol-3-phosphate 3-phosphatidyltransferase (PGSAI15), EC 2.7.8.5
   CDP-1,2-diisopentadecanoylglycerol (13-methyl-tetradecanoyl, iso-C15) + Glycerol 3-phosphate => CMP + H+ + Phosphatidylglycerophosphate (13-methyltetradecanoyl, iso-C15)  (cytosol)
   Genes: QR40_RS22350 or QR40_RS05495 or QR40_RS02900
   MetaNetX MNXR28719

104. isopentadecanoyl-CDPdiacylglycerol-serine O-phosphatidyltransferase (PSSAI15), EC 2.7.8.8
   CDP-1,2-diisopentadecanoylglycerol (13-methyl-tetradecanoyl, iso-C15) + L-serine => CMP + H+ + Phosphatidylserine (13-methyl-tetradecanoyl, iso-C15)  (cytosol)
   Genes: QR40_RS16305
   MetaNetX MNXR28686

105. isopentadecanoyl-phosphatidylserine decarboxylase (PSDI15), EC 4.1.1.65
   H+ + Phosphatidylserine (13-methyl-tetradecanoyl, iso-C15) => CO2 + Phosphatidylethanolamine (13-methyl-tetradecanoyl, iso-C15)  (cytosol)
   Genes: QR40_RS16310
   MetaNetX MNXR28692

106. isohexadecanoyl-glycerol-3-phosphate O-acyltransferase (G3PATI16), EC 2.3.1.15
   Glycerol 3-phosphate + H+ + fa6coa,Iso-C16:0 CoA Isohexadecanoyl-CoA => 1-isohexadecanoyl-sn-glycerol 3-phosphate (14-methyl-pentadecanoyl, iso-C16) + CoA  (cytosol)
   Genes: QR40_RS16400 and QR40_RS16265
   MetaNetX MNXR28667

107. isohexadecanoyl-1-acylglycerol-3-phosphate O-acyltransferase (ACOAAGPATI16), EC 2.3.1.51
   1-isohexadecanoyl-sn-glycerol 3-phosphate (14-methyl-pentadecanoyl, iso-C16) + fa6coa,Iso-C16:0 CoA Isohexadecanoyl-CoA => CoA + H+ + 1,2-diisohexadecanoyl-sn-glycerol 3-phosphate (14-methyl-pentadecanoyl, iso-C16)  (cytosol)
   Genes: QR40_RS07265 or QR40_RS27685
   MetaNetX MNXR28676

108. isohexadecanoyl-phosphatidate cytidylyltransferase (DASYNI16), EC 2.7.7.41
   CTP + H+ + 1,2-diisohexadecanoyl-sn-glycerol 3-phosphate (14-methyl-pentadecanoyl, iso-C16) => CDP-1,2-diisohexadecanoylglycerol (14-methyl-pentadecanoyl, iso-C16) + Diphosphate  (cytosol)
   Genes: QR40_RS01250
   MetaNetX MNXR80506

109. isohexadecanoyl-CDPdiacylglycerolsn-glycerol-3-phosphate 3-phosphatidyltransferase (PGSAI16), EC 2.7.8.5
   CDP-1,2-diisohexadecanoylglycerol (14-methyl-pentadecanoyl, iso-C16) + Glycerol 3-phosphate => CMP + H+ + Phosphatidylglycerophosphate (14-methylpentadecanoyl, iso-C16)  (cytosol)
   Genes: QR40_RS22350 or QR40_RS05495 or QR40_RS02900
   MetaNetX MNXR28721

110. isohexadecanoyl-CDPdiacylglycerol-serine O-phosphatidyltransferase (PSSAI16), EC 2.7.8.8
   CDP-1,2-diisohexadecanoylglycerol (14-methyl-pentadecanoyl, iso-C16) + L-serine => CMP + H+ + Phosphatidylserine (14-methyl-pentadecanoyl, iso-C16)  (cytosol)
   Genes: QR40_RS16305
   MetaNetX MNXR28688

111. isohexadecanoyl-phosphatidylserine decarboxylase (PSDI16), EC 4.1.1.65
   H+ + Phosphatidylserine (14-methyl-pentadecanoyl, iso-C16) => CO2 + Phosphatidylethanolamine (14-methyl-pentadecanoyl, iso-C16)  (cytosol)
   Genes: QR40_RS16310
   MetaNetX MNXR28694

112. isoheptadecanoyl-glycerol-3-phosphate O-acyltransferase (G3PATI17), EC 2.3.1.15
   Glycerol 3-phosphate + fa11coa, Iso-C17:0 CoA Isoheptadecanoyl-CoA => 1-isoheptadecanoyl-sn-glycerol 3-phosphate (15-methyl-hexadecanoyl, iso-C17) + CoA  (cytosol)
   Genes: QR40_RS16265 and QR40_RS16400
   MetaNetX MNXR28662

113. isoheptadecanoyl-1-acylglycerol-3-phosphate O-acyltransferase (ACOAAGPATI17), EC 2.3.1.51
   1-isoheptadecanoyl-sn-glycerol 3-phosphate (15-methyl-hexadecanoyl, iso-C17) + fa11coa, Iso-C17:0 CoA Isoheptadecanoyl-CoA => CoA + 1,2-diisoheptadecanoyl-sn-glycerol 3-phosphate (15-methyl-hexadecanoyl, iso-C17)  (cytosol)
   Genes: QR40_RS07265 or QR40_RS27685
   MetaNetX MNXR28672

114. isoheptadecanoyl-phosphatidate cytidylyltransferase (DASYNI17), EC 2.7.7.41
   CTP + H+ + 1,2-diisoheptadecanoyl-sn-glycerol 3-phosphate (15-methyl-hexadecanoyl, iso-C17) => CDP-1,2-diisoheptadecanoylglycerol (15-methyl-hexadecanoyl, iso-C17) + Diphosphate  (cytosol)
   Genes: QR40_RS01250
   MetaNetX MNXR80501

115. isoheptadecanoyl-CDPdiacylglycerolsn-glycerol-3-phosphate 3-phosphatidyltransferase (PGSAI17), EC 2.7.8.5
   CDP-1,2-diisoheptadecanoylglycerol (15-methyl-hexadecanoyl, iso-C17) + Glycerol 3-phosphate => CMP + H+ + Phosphatidylglycerophosphate (15-methyl-hexadecanoyl, iso-C17)  (cytosol)
   Genes: QR40_RS22350 or QR40_RS05495 or QR40_RS02900
   MetaNetX MNXR28716

116. isoheptadecanoyl-Phosphatidylglycerophosphate phosphohydrolase (PGPPI17), EC 3.1.3.27
   H2O + Phosphatidylglycerophosphate (15-methyl-hexadecanoyl, iso-C17) => Phosphatidylglycerol (15-methyl-hexadecanoyl, iso-C17) + phosphate  (cytosol)
   MetaNetX MNXR28722

117. isoheptadecanoyl-CDPdiacylglycerol-serine O-phosphatidyltransferase (PSSAI17), EC 2.7.8.8
   CDP-1,2-diisoheptadecanoylglycerol (15-methyl-hexadecanoyl, iso-C17) + L-serine => CMP + H+ + Phosphatidylserine (15-methyl-hexadecanoyl, iso-C17)  (cytosol)
   Genes: QR40_RS16305
   MetaNetX MNXR28683

118. isoheptadecanoyl-phosphatidylserine decarboxylase (PSDI17), EC 4.1.1.65
   H+ + Phosphatidylserine (15-methyl-hexadecanoyl, iso-C17) => CO2 + Phosphatidylethanolamine (15-methyl-hexadecanoyl, iso-C17)  (cytosol)
   Genes: QR40_RS16310
   MetaNetX MNXR28689

119. isoheptadecanoyl-phosphatidic acid phosphatase (PAI17P), EC 3.1.3.4
   H2O + 1,2-diisoheptadecanoyl-sn-glycerol 3-phosphate (15-methyl-hexadecanoyl, iso-C17) => 1,2-Diisoheptadecanoyl-sn-glycerol + phosphate  (cytosol)
   MetaNetX MNXR28695

120. glycerol-3-phosphate cytidylyltransferase (G3PCT), EC 2.7.7.39
   CTP + Glycerol 3-phosphate + H+ => CDPglycerol + Diphosphate  (cytosol)
   Genes: QR40_RS21440
   MetaNetX MNXR99874

121. glycerol-3-phosphate dehydrogenase (NADP) (G3PD2), EC 1.1.1.94
   Glycerol 3-phosphate + NADP+ => Dihydroxyacetone phosphate + H+ + NADPH  (cytosol)
   Genes: QR40_RS16405
   Rhea 11099; KEGG R00844; MetaNetX MNXR99877

122. Phosphatidylserine syntase (n-C18:0) (PSSA180), EC 2.7.8.8
   CDP-1,2-dioctadecanoylglycerol + L-serine => CMP + H+ + phosphatidylserine (dioctadecanoyl, n-C18:0)  (cytosol)
   Genes: QR40_RS16305
   MetaNetX MNXR69817

123. Phosphatidylserine decarboxylase (n-C18:0) (PSD180), EC 4.1.1.65
   H+ + phosphatidylserine (dioctadecanoyl, n-C18:0) => CO2 + phosphatidylethanolamine (dioctadecanoyl, n-C18:0)  (cytosol)
   Genes: QR40_RS16310
   MetaNetX MNXR69806

124. Glycerophosphodiester Phosphodiesterase (Glycerophosphocholine) (GPDDA1), EC 3.1.4.2, 3.1.4.46
   sn-Glycero-3-phosphocholine + H2O => Choline + Glycerol 3-phosphate + H+  (cytosol)
   Genes: QR40_RS27320 or QR40_RS20535
   Rhea 16064; KEGG R01030; MetaNetX MNXR100410

125. Lysophospholipase L1 (2-acylglycerophosphoethanolamine, n-C12:0) (LPLIPAL1E120), EC 3.1.1.5
   1-Acyl-sn-glycero-3-phosphoethanolamine (n-C12:0) + H2O => laurate + sn-Glycero-3-phosphoethanolamine + H+  (cytosol)
   Genes: QR40_RS16740 or QR40_RS08645
   MetaNetX MNXR94194

126. Glycerophosphodiester phosphodiesterase (Glycerophosphoethanolamine) (GPDDA2), EC 3.1.4.46
   sn-Glycero-3-phosphoethanolamine + H2O => Ethanolamine + Glycerol 3-phosphate + H+  (cytosol)
   Genes: QR40_RS27320 or QR40_RS20535
   MetaNetX MNXR2803

127. Lysophospholipase L1 (2-acylglycerophosphoethanolamine, n-C14:0) (LPLIPAL1E140), EC 3.1.1.5
   1-Acyl-sn-glycero-3-phosphoethanolamine (n-C14:0) + H2O => sn-Glycero-3-phosphoethanolamine + H+ + tetradecanoate (n-C14:0)  (cytosol)
   Genes: QR40_RS16740 or QR40_RS08645
   MetaNetX MNXR3277

128. Lysophospholipase L1 (2-acylglycerophosphoethanolamine, n-C14:1) (LPLIPAL1E141), EC 3.1.1.5
   1-Acyl-sn-glycero-3-phosphoethanolamine (n-C14:1) + H2O => sn-Glycero-3-phosphoethanolamine + H+ + tetradecenoate (n-C14:1)  (cytosol)
   Genes: QR40_RS08645 or QR40_RS16740
   MetaNetX MNXR94195

129. Lysophospholipase L1 (2-acylglycerophosphoethanolamine, n-C16:0) (LPLIPAL1E160), EC 3.1.1.5
   1-Acyl-sn-glycero-3-phosphoethanolamine (n-C16:0) + H2O => sn-Glycero-3-phosphoethanolamine + H+ + Hexadecanoate (n-C16:0)  (cytosol)
   Genes: QR40_RS08645 or QR40_RS16740
   MetaNetX MNXR3279

130. Lysophospholipase L1 (2-acylglycerophosphoethanolamine, n-C16:1) (LPLIPAL1E161), EC 3.1.1.5
   1-Acyl-sn-glycero-3-phosphoethanolamine (n-C16:1) + H2O => sn-Glycero-3-phosphoethanolamine + H+ + Hexadecenoate (n-C16:1)  (cytosol)
   Genes: QR40_RS08645 or QR40_RS16740
   MetaNetX MNXR94196

131. Lysophospholipase L1 (2-acylglycerophosphoethanolamine, n-C18:0) (LPLIPAL1E180), EC 3.1.1.5
   1-Acyl-sn-glycero-3-phosphoethanolamine (n-C18:0) + H2O => sn-Glycero-3-phosphoethanolamine + H+ + octadecanoate (n-C18:0)  (cytosol)
   Genes: QR40_RS16740 or QR40_RS08645
   MetaNetX MNXR80382

132. Lysophospholipase L1 (2-acylglycerophosphoethanolamine, n-C18:1) (LPLIPAL1E181), EC 3.1.1.5
   1-Acyl-sn-glycero-3-phosphoethanolamine (n-C18:1) + H2O => sn-Glycero-3-phosphoethanolamine + H+ + octadecenoate (n-C18:1)  (cytosol)
   Genes: QR40_RS08645 or QR40_RS16740
   MetaNetX MNXR80383

133. Lysophospholipase L1 (2-acylglycerophosphoglycerol, n-C12:0) (LPLIPAL1G120), EC 3.1.1.5
   1-Acyl-sn-glycero-3-phosphoglycerol (n-C12:0) + H2O => laurate + Glycerophosphoglycerol + H+  (cytosol)
   Genes: QR40_RS16740 or QR40_RS08645
   MetaNetX MNXR94197

134. Glycerophosphodiester phosphodiesterase (Glycerophosphoglycerol) (GPDDA4), EC 3.1.4.46
   Glycerophosphoglycerol + H2O => Glycerol 3-phosphate + Glycerol + H+  (cytosol)
   Genes: QR40_RS27320 or QR40_RS20535
   MetaNetX MNXR69183

135. Lysophospholipase L1 (2-acylglycerophosphoglycerol, n-C14:0) (LPLIPAL1G140), EC 3.1.1.5
   1-Acyl-sn-glycero-3-phosphoglycerol (n-C14:0) + H2O => Glycerophosphoglycerol + H+ + tetradecanoate (n-C14:0)  (cytosol)
   Genes: QR40_RS16740 or QR40_RS08645
   MetaNetX MNXR94198

136. Lysophospholipase L1 (2-acylglycerophosphoglycerol, n-C14:1) (LPLIPAL1G141), EC 3.1.1.5
   1-Acyl-sn-glycero-3-phosphoglycerol (n-C14:1) + H2O => Glycerophosphoglycerol + H+ + tetradecenoate (n-C14:1)  (cytosol)
   Genes: QR40_RS08645 or QR40_RS16740
   MetaNetX MNXR94199

137. Lysophospholipase L1 (2-acylglycerophosphoglycerol, n-C16:0) (LPLIPAL1G160), EC 3.1.1.5
   1-Acyl-sn-glycero-3-phosphoglycerol (n-C16:0) + H2O => Glycerophosphoglycerol + H+ + Hexadecanoate (n-C16:0)  (cytosol)
   Genes: QR40_RS16740 or QR40_RS08645
   MetaNetX MNXR94200

138. Lysophospholipase L1 (2-acylglycerophosphoglycerol, n-C16:1) (LPLIPAL1G161), EC 3.1.1.5
   1-Acyl-sn-glycero-3-phosphoglycerol (n-C16:1) + H2O => Glycerophosphoglycerol + H+ + Hexadecenoate (n-C16:1)  (cytosol)
   Genes: QR40_RS08645 or QR40_RS16740
   MetaNetX MNXR94201

139. Lysophospholipase L1 (2-acylglycerophosphoglycerol, n-C18:0) (LPLIPAL1G180), EC 3.1.1.5
   1-Acyl-sn-glycero-3-phosphoglycerol (n-C18:0) + H2O => Glycerophosphoglycerol + H+ + octadecanoate (n-C18:0)  (cytosol)
   Genes: QR40_RS16740 or QR40_RS08645
   MetaNetX MNXR94202

140. Lysophospholipase L1 (2-acylglycerophosphoglycerol, n-C18:1) (LPLIPAL1G181), EC 3.1.1.5
   1-Acyl-sn-glycero-3-phosphoglycerol (n-C18:1) + H2O => Glycerophosphoglycerol + H+ + octadecenoate (n-C18:1)  (cytosol)
   Genes: QR40_RS16740 or QR40_RS08645
   MetaNetX MNXR69346

141. Lysophospholipase L2 (2-acylglycerophosphotidate, n-C12:0) (LPLIPAL2A120), EC 3.1.1.5
   2-dodecanoyl-sn-glycerol 3-phosphate + H2O => laurate + Glycerol 3-phosphate + 2 H+  (cytosol)
   Genes: QR40_RS08645 or QR40_RS16740
   MetaNetX MNXR69347

142. Lysophospholipase L2 (2-acylglycerophosphotidate, n-C14:0) (LPLIPAL2A140), EC 3.1.1.5
   2-tetradecanoyl-sn-glycerol 3-phosphate + H2O => Glycerol 3-phosphate + 2 H+ + tetradecanoate (n-C14:0)  (cytosol)
   Genes: QR40_RS16740 or QR40_RS08645
   MetaNetX MNXR69348

143. Lysophospholipase L2 (2-acylglycerophosphotidate, n-C14:1) (LPLIPAL2A141), EC 3.1.1.5
   2-tetradec-7-enoyl-sn-glycerol 3-phosphate + H2O => Glycerol 3-phosphate + 2 H+ + tetradecenoate (n-C14:1)  (cytosol)
   Genes: QR40_RS16740 or QR40_RS08645
   MetaNetX MNXR69349

144. Lysophospholipase L2 (2-acylglycerophosphotidate, n-C16:0) (LPLIPAL2A160), EC 3.1.1.5
   2-hexadecanoyl-sn-glycerol 3-phosphate + H2O => Glycerol 3-phosphate + 2 H+ + Hexadecanoate (n-C16:0)  (cytosol)
   Genes: QR40_RS08645 or QR40_RS16740
   MetaNetX MNXR83224

145. Lysophospholipase L2 (2-acylglycerophosphotidate, n-C16:1) (LPLIPAL2A161), EC 3.1.1.5
   2-hexadec-9-enoyl-sn-glycerol 3-phosphate + H2O => Glycerol 3-phosphate + 2 H+ + Hexadecenoate (n-C16:1)  (cytosol)
   Genes: QR40_RS16740 or QR40_RS08645
   MetaNetX MNXR80385

146. Lysophospholipase L2 (2-acylglycerophosphotidate, n-C18:0) (LPLIPAL2A180), EC 3.1.1.5
   2-octadecanoyl-sn-glycerol 3-phosphate + H2O => Glycerol 3-phosphate + 2 H+ + octadecanoate (n-C18:0)  (cytosol)
   Genes: QR40_RS16740 or QR40_RS08645
   MetaNetX MNXR83225

147. Lysophospholipase L2 (2-acylglycerophosphotidate, n-C18:1) (LPLIPAL2A181), EC 3.1.1.5
   2-octadec-11-enoyl-sn-glycerol 3-phosphate + H2O => Glycerol 3-phosphate + 2 H+ + octadecenoate (n-C18:1)  (cytosol)
   Genes: QR40_RS08645 or QR40_RS16740
   MetaNetX MNXR69352

148. Lysophospholipase L2 (2-acylglycerophosphoethanolamine, n-C12:0) (LPLIPAL2E120), EC 3.1.1.5
   2-Acyl-sn-glycero-3-phosphoethanolamine (n-C12:0) + H2O => laurate + sn-Glycero-3-phosphoethanolamine + H+  (cytosol)
   Genes: QR40_RS08645 or QR40_RS16740
   MetaNetX MNXR94217

149. Lysophospholipase L2 (2-acylglycerophosphoethanolamine, n-C14:0) (LPLIPAL2E140), EC 3.1.1.5
   2-Acyl-sn-glycero-3-phosphoethanolamine (n-C14:0) + H2O => sn-Glycero-3-phosphoethanolamine + H+ + tetradecanoate (n-C14:0)  (cytosol)
   Genes: QR40_RS08645 or QR40_RS16740
   MetaNetX MNXR3312

150. Lysophospholipase L2 (2-acylglycerophosphoethanolamine, n-C14:1) (LPLIPAL2E141), EC 3.1.1.5
   2-Acyl-sn-glycero-3-phosphoethanolamine (n-C14:1) + H2O => sn-Glycero-3-phosphoethanolamine + H+ + tetradecenoate (n-C14:1)  (cytosol)
   Genes: QR40_RS16740 or QR40_RS08645
   MetaNetX MNXR94218

151. Lysophospholipase L2 (2-acylglycerophosphoethanolamine, n-C16:0) (LPLIPAL2E160), EC 3.1.1.5
   2-Acyl-sn-glycero-3-phosphoethanolamine (n-C16:0) + H2O => sn-Glycero-3-phosphoethanolamine + H+ + Hexadecanoate (n-C16:0)  (cytosol)
   Genes: QR40_RS16740 or QR40_RS08645
   MetaNetX MNXR69370

152. Lysophospholipase L2 (2-acylglycerophosphoethanolamine, n-C16:1) (LPLIPAL2E161), EC 3.1.1.5
   2-Acyl-sn-glycero-3-phosphoethanolamine (n-C16:1) + H2O => sn-Glycero-3-phosphoethanolamine + H+ + Hexadecenoate (n-C16:1)  (cytosol)
   Genes: QR40_RS08645 or QR40_RS16740
   MetaNetX MNXR94219

153. Lysophospholipase L2 (2-acylglycerophosphoethanolamine, n-C18:0) (LPLIPAL2E180), EC 3.1.1.5
   2-Acyl-sn-glycero-3-phosphoethanolamine (n-C18:0) + H2O => sn-Glycero-3-phosphoethanolamine + H+ + octadecanoate (n-C18:0)  (cytosol)
   Genes: QR40_RS16740 or QR40_RS08645
   MetaNetX MNXR69371

154. Lysophospholipase L2 (2-acylglycerophosphoethanolamine, n-C18:1) (LPLIPAL2E181), EC 3.1.1.5
   2-Acyl-sn-glycero-3-phosphoethanolamine (n-C18:1) + H2O => sn-Glycero-3-phosphoethanolamine + H+ + octadecenoate (n-C18:1)  (cytosol)
   Genes: QR40_RS08645 or QR40_RS16740
   MetaNetX MNXR94220

155. Lysophospholipase L2 (2-acylglycerophosphoglycerol, n-C12:0) (LPLIPAL2G120), EC 3.1.1.5
   2-Acyl-sn-glycero-3-phosphoglycerol (n-C12:0) + H2O => laurate + Glycerophosphoglycerol + H+  (cytosol)
   Genes: QR40_RS08645 or QR40_RS16740
   MetaNetX MNXR94221

156. Lysophospholipase L2 (2-acylglycerophosphoglycerol, n-C14:0) (LPLIPAL2G140), EC 3.1.1.5
   2-Acyl-sn-glycero-3-phosphoglycerol (n-C14:0) + H2O => Glycerophosphoglycerol + H+ + tetradecanoate (n-C14:0)  (cytosol)
   Genes: QR40_RS08645 or QR40_RS16740
   MetaNetX MNXR94222

157. Lysophospholipase L2 (2-acylglycerophosphoglycerol, n-C14:1) (LPLIPAL2G141), EC 3.1.1.5
   2-Acyl-sn-glycero-3-phosphoglycerol (n-C14:1) + H2O => Glycerophosphoglycerol + H+ + tetradecenoate (n-C14:1)  (cytosol)
   Genes: QR40_RS16740 or QR40_RS08645
   MetaNetX MNXR94223

158. Lysophospholipase L2 (2-acylglycerophosphoglycerol, n-C16:0) (LPLIPAL2G160), EC 3.1.1.5
   2-Acyl-sn-glycero-3-phosphoglycerol (n-C16:0) + H2O => Glycerophosphoglycerol + H+ + Hexadecanoate (n-C16:0)  (cytosol)
   Genes: QR40_RS16740 or QR40_RS08645
   MetaNetX MNXR94224

159. Lysophospholipase L2 (2-acylglycerophosphoglycerol, n-C16:1) (LPLIPAL2G161), EC 3.1.1.5
   2-Acyl-sn-glycero-3-phosphoglycerol (n-C16:1) + H2O => Glycerophosphoglycerol + H+ + Hexadecenoate (n-C16:1)  (cytosol)
   Genes: QR40_RS08645 or QR40_RS16740
   MetaNetX MNXR94225

160. Lysophospholipase L2 (2-acylglycerophosphoglycerol, n-C18:0) (LPLIPAL2G180), EC 3.1.1.5
   2-Acyl-sn-glycero-3-phosphoglycerol (n-C18:0) + H2O => Glycerophosphoglycerol + H+ + octadecanoate (n-C18:0)  (cytosol)
   Genes: QR40_RS08645 or QR40_RS16740
   MetaNetX MNXR94226

161. Lysophospholipase L2 (2-acylglycerophosphoglycerol, n-C18:1) (LPLIPAL2G181), EC 3.1.1.5
   2-Acyl-sn-glycero-3-phosphoglycerol (n-C18:1) + H2O => Glycerophosphoglycerol + H+ + octadecenoate (n-C18:1)  (cytosol)
   Genes: QR40_RS08645 or QR40_RS16740
   MetaNetX MNXR94227